Organism: Dendrobium catenatum. Proteins placed by automatic annotation (unreviewed entries).

Sub-pathway: L-methionine from S-methyl-5-thio-alpha-D-ribose 1-phosphate
Step 1 of 6: S-methyl-5-thioribose-1-phosphate isomerase (EC 5.3.1.23). Genes: MA16_Dca009467 (A0A2I0X512)
  5-(methylsulfanyl)-alpha-D-ribose 1-phosphate = 5-(methylsulfanyl)-D-ribulose 1-phosphate [RHEA:19989]
Step 3 of 6: acireductone synthase (EC 3.1.3.77); methylthioribulose 1-phosphate dehydratase (EC 4.2.1.109). Genes: MA16_Dca018327 (A0A2I0VWQ0), MA16_Dca010478 (A0A2I0XD03)
  5-methylsulfanyl-2,3-dioxopentyl phosphate + H2O = 1,2-dihydroxy-5-(methylsulfanyl)pent-1-en-3-one + phosphate [RHEA:21700]
  5-(methylsulfanyl)-D-ribulose 1-phosphate = 5-methylsulfanyl-2,3-dioxopentyl phosphate + H2O [RHEA:15549]
Step 5 of 6: acireductone dioxygenase (Ni(2+)-requiring) (EC 1.13.11.53); acireductone dioxygenase (Fe(2+)-requiring) (EC 1.13.11.54). Genes: ARD2 (MA16_Dca014918, A0A2I0WSM6), ARD2 (MA16_Dca000722, A0A2I0WUP9), MA16_Dca003291 (A0A2I0XCB0)
  1,2-dihydroxy-5-(methylsulfanyl)pent-1-en-3-one + O2 = 3-(methylsulfanyl)propanoate + CO + formate + 2 H(+) [RHEA:14161]
  1,2-dihydroxy-5-(methylsulfanyl)pent-1-en-3-one + O2 = 4-methylsulfanyl-2-oxobutanoate + formate + 2 H(+) [RHEA:24504]

Pathway: L-methionine biosynthesis via salvage pathway (amino-acid biosynthesis) in Dendrobium catenatum.
